SMYD4: predicted functional interactions
Reactome functional interaction network. Organism: Homo sapiens.

SMYD4 has a predicted functional interaction (classifier score) with SMYD5 (0.93).